Vitamin B6 metabolism - Geobacillus genomosp. 3
KEGG pathway gjf00750
Organism: Geobacillus genomosp. 3 (Prokaryotes > Bacteria > Bacilli > Geobacillus)
Projected from a reference pathway through KEGG orthologs, so not all of it need apply to this organism.
Class: Metabolism > Metabolism of cofactors and vitamins

[Reactions]
2-Oxo-3-hydroxy-4-phosphobutanoate <=> O-Phospho-4-hydroxy-L-threonine. O-Phospho-4-hydroxy-L-threonine + 2-Oxoglutarate <=> 2-Oxo-3-hydroxy-4-phosphobutanoate + L-Glutamate (R05085, EC 2.6.1.52). Catalysed by phosphoserine aminotransferase: M493_03385.
D-Ribose 5-phosphate + D-Glyceraldehyde 3-phosphate + L-Glutamine => Pyridoxal phosphate. D-Ribose 5-phosphate + D-Glyceraldehyde 3-phosphate + L-Glutamine <=> Pyridoxal phosphate + L-Glutamate + 3 H2O + Orthophosphate (R10089, EC 4.3.3.6). Catalysed by pyridoxal 5'-phosphate synthase pdxS subunit: M493_00285; pyridoxal 5'-phosphate synthase pdxT subunit: M493_00290.
O-Phospho-4-hydroxy-L-threonine => 4-Hydroxy-L-threonine. O-Phospho-4-hydroxy-L-threonine + H2O <=> 4-Hydroxy-L-threonine + Orthophosphate (R05086, EC 4.2.3.1). Catalysed by threonine synthase: M493_09085, M493_15430.
Pyridoxal => Pyridoxal phosphate. ATP + Pyridoxal <=> ADP + Pyridoxal phosphate (R00174, EC 2.7.1.35). Catalysed by pyridoxine kinase: M493_18125.
Pyridoxine => Pyridoxine phosphate. ATP + Pyridoxine <=> ADP + Pyridoxine phosphate (R01909, EC 2.7.1.35). Catalysed by pyridoxine kinase: M493_18125.
Pyridoxamine => Pyridoxamine phosphate. ATP + Pyridoxamine <=> ADP + Pyridoxamine phosphate (R02493, EC 2.7.1.35). Catalysed by pyridoxine kinase: M493_18125.

[Modules complete in this genome]
Pyridoxal phosphate biosynthesis, R5P + glyceraldehyde-3P + glutamine => pyridoxal-P (M00916)
